Sulfate assimilation in Diaporthe ampelina

Class: Sulfur metabolism. Proteins placed by automatic annotation (unreviewed entries).

Member: adenylyl-sulfate kinase (EC 2.7.1.25); sulfate adenylyltransferase (EC 2.7.7.4). Genes: MET3 (UCDDA912_g08624, A0A0G2H875)
  adenosine 5'-phosphosulfate + ATP = 3'-phosphoadenylyl sulfate + ADP + H(+) [RHEA:24152]
  sulfate + ATP + H(+) = adenosine 5'-phosphosulfate + diphosphate [RHEA:18133]
